Pathway: Valine, leucine and isoleucine biosynthesis - Hoeflea alexandrii
KEGG pathway hoax00290
Organism: Hoeflea alexandrii (Prokaryotes > Bacteria > Alphaproteobacteria > Hoeflea)
The steps and any description are KEGG's general ones. This genome's genes are matched to them by orthology.
Only part of this genome's gene assignments is listed here.
Class: Metabolism > Amino acid metabolism

[Valine/isoleucine biosynthesis, pyruvate => valine / 2-oxobutanoate => isoleucine (module M00019, complete in this genome)]
(1) Pyruvate => (S)-2-Acetolactate. (S)-2-Acetolactate + CO2 <=> 2 Pyruvate (R00226, EC 2.2.1.6). Catalysed by acetolactate synthase I/III small subunit: ilvN (ABWH89_18550).
(2) (S)-2-Acetolactate <=> 3-Hydroxy-3-methyl-2-oxobutanoic acid (R05071, EC 1.1.1.86). Catalysed by ketol-acid reductoisomerase: ilvC (ABWH89_18400).
(3) 3-Hydroxy-3-methyl-2-oxobutanoic acid <=> (R)-2,3-Dihydroxy-3-methylbutanoate. (R)-2,3-Dihydroxy-3-methylbutanoate + NADP+ <=> 3-Hydroxy-3-methyl-2-oxobutanoic acid + NADPH + H+ (R04440, EC 1.1.1.86). Catalysed by ketol-acid reductoisomerase: ilvC.
  Alternative to steps 2-3: (S)-2-Acetolactate => (R)-2,3-Dihydroxy-3-methylbutanoate. (R)-2,3-Dihydroxy-3-methylbutanoate + NADP+ <=> (S)-2-Acetolactate + NADPH + H+ (R04439, EC 1.1.1.86). Catalysed by ketol-acid reductoisomerase: ilvC.
(4) (R)-2,3-Dihydroxy-3-methylbutanoate => 3-Methyl-2-oxobutanoic acid. (R)-2,3-Dihydroxy-3-methylbutanoate <=> 3-Methyl-2-oxobutanoic acid + H2O (R04441, EC 4.2.1.9). Catalysed by dihydroxy-acid dehydratase: ilvD (ABWH89_01705), ilvD (ABWH89_14385).
(5) 3-Methyl-2-oxobutanoic acid => L-Valine. Reaction R01214.
(6) New starting compound: 2-Oxobutanoate => (S)-2-Aceto-2-hydroxybutanoate. Pyruvate + 2-Oxobutanoate <=> (S)-2-Aceto-2-hydroxybutanoate + CO2 (R08648, EC 2.2.1.6). Catalysed by acetolactate synthase I/III small subunit: ilvN.
(7) (S)-2-Aceto-2-hydroxybutanoate <=> (R)-3-Hydroxy-3-methyl-2-oxopentanoate (R05069, EC 1.1.1.86). Catalysed by ketol-acid reductoisomerase: ilvC.
(8) (R)-3-Hydroxy-3-methyl-2-oxopentanoate <=> (R)-2,3-Dihydroxy-3-methylpentanoate. (R)-2,3-Dihydroxy-3-methylpentanoate + NADP+ <=> (R)-3-Hydroxy-3-methyl-2-oxopentanoate + NADPH + H+ (R05068, EC 1.1.1.86). Catalysed by ketol-acid reductoisomerase: ilvC.
(9) (R)-2,3-Dihydroxy-3-methylpentanoate => (S)-3-Methyl-2-oxopentanoic acid. (R)-2,3-Dihydroxy-3-methylpentanoate <=> (S)-3-Methyl-2-oxopentanoic acid + H2O (R05070, EC 4.2.1.9). Catalysed by dihydroxy-acid dehydratase: ilvD.
(10) (S)-3-Methyl-2-oxopentanoic acid => L-Isoleucine. Reaction R02199.

[Leucine biosynthesis, 2-oxoisovalerate => 2-oxoisocaproate (module M00432, complete in this genome)]
(1) 3-Methyl-2-oxobutanoic acid + Acetyl-CoA => alpha-Isopropylmalate. alpha-Isopropylmalate + CoA <=> Acetyl-CoA + 3-Methyl-2-oxobutanoic acid + H2O (R01213, EC 2.3.3.13). Catalysed by 2-isopropylmalate synthase: leuA (ABWH89_08750), cimA (ABWH89_11555).
(2) alpha-Isopropylmalate <=> (2R,3S)-3-Isopropylmalate. alpha-Isopropylmalate <=> 2-Isopropylmaleate + H2O (R03968, EC 4.2.1.33). Catalysed by 3-isopropylmalate/(R)-2-methylmalate dehydratase large subunit: leuC (ABWH89_04035); 3-isopropylmalate/(R)-2-methylmalate dehydratase small subunit: leuD (ABWH89_06125), ABWH89_06370. Then: (2R,3S)-3-Isopropylmalate <=> 2-Isopropylmaleate + H2O (R04001, EC 4.2.1.33). Catalysed by 3-isopropylmalate/(R)-2-methylmalate dehydratase large subunit: leuC; 3-isopropylmalate/(R)-2-methylmalate dehydratase small subunit: leuD, ABWH89_06370.
(3) (2R,3S)-3-Isopropylmalate => 4-Methyl-2-oxopentanoate. Reaction R04426 then R01652.

[Further reactions]
  (R)-2-Methylmalate => 2-Methylmaleate. (R)-2-Methylmalate <=> 2-Methylmaleate + H2O (R03896, EC 4.2.1.35). Catalysed by 3-isopropylmalate/(R)-2-methylmalate dehydratase large subunit: leuC; 3-isopropylmalate/(R)-2-methylmalate dehydratase small subunit: leuD, ABWH89_06370.
  2-Methylmaleate => D-erythro-3-Methylmalate. 2-Methylmaleate + H2O <=> D-erythro-3-Methylmalate (R03898, EC 4.2.1.35). Catalysed by 3-isopropylmalate/(R)-2-methylmalate dehydratase large subunit: leuC; 3-isopropylmalate/(R)-2-methylmalate dehydratase small subunit: leuD, ABWH89_06370.

[Modules complete in this genome]
  Valine/isoleucine biosynthesis, pyruvate => valine / 2-oxobutanoate => isoleucine (M00019)
  Isoleucine biosynthesis, threonine => 2-oxobutanoate => isoleucine (M00570)
  Leucine biosynthesis, 2-oxoisovalerate => 2-oxoisocaproate (M00432)
